MapMan bin: Redox homeostasis > thiol-based redox regulation > methionine sulfoxide reductase activities > methionine R-enantiomer sulfoxide reductase (MsrB)
Species: Lactuca sativa
Database: MapMan bin assignment (PLAZA 5.0)
Identifier: 10.4.4.2
Parent bin: Redox homeostasis > thiol-based redox regulation > methionine sulfoxide reductase activities

Genes assigned to this bin (4):
Lsat_1_v5_gn_8_77080 Lsat_1_v5_gn_7_100320 Lsat_1_v5_gn_7_83200 Lsat_1_v5_gn_5_144600
